# Fluorobenzoate degradation - Actinobacteria bacterium
KEGG pathway abai00364
Organism: Actinobacteria bacterium (Prokaryotes > Bacteria > Actinomycetota > unclassified Actinomycetes)
Derived from the reference map by orthology, which does not show that the pathway is active here.
Only part of this genome's gene assignments is listed here.
Class: Metabolism > Xenobiotics biodegradation and metabolism

[Reactions]
  5-Fluoromuconolactone => 2-Maleylacetate. 5-Fluoromuconolactone + H2O <=> 2-Maleylacetate + Hydrofluoric acid (R08120, EC 3.1.1.45). Catalysed by carboxymethylenebutenolidase: IMCC26256_11261, IMCC26256_11633.
  4-Fluoromuconolactone => 2-Maleylacetate. 4-Fluoromuconolactone + H2O <=> 2-Maleylacetate + Hydrofluoric acid (R08121, EC 3.1.1.45). Catalysed by carboxymethylenebutenolidase: IMCC26256_11261, IMCC26256_11633.
